Phvul.001G107600 targets
Phaseolus vulgaris, PlantRegMap

Method: promoter motif matches that lie in conserved elements or pass the FunTFBS conservation filter

Targets with a functional binding site (FunTFBS) (76):
Phvul.001G016500, Phvul.001G030900, Phvul.001G045700, Phvul.001G103400, Phvul.001G195800, Phvul.001G212000, Phvul.001G212800, Phvul.001G243800, Phvul.002G011500, Phvul.002G161500, Phvul.002G203700, Phvul.002G258700, Phvul.003G060800, Phvul.003G082900, Phvul.003G088800, Phvul.003G114000, Phvul.003G154600, Phvul.003G222900, Phvul.004G038700, Phvul.004G115700, Phvul.004G136700, Phvul.004G153200, Phvul.004G172300, Phvul.005G004000, Phvul.005G050700,
Phvul.005G058400, Phvul.005G073500, Phvul.005G073600, Phvul.005G141100, Phvul.005G168000, Phvul.006G047800, Phvul.006G054200, Phvul.006G073400, Phvul.006G073500, Phvul.006G124300, Phvul.006G154500, Phvul.006G167100, Phvul.007G026400, Phvul.007G069500, Phvul.007G080200, Phvul.007G135700, Phvul.007G157000, Phvul.007G219100, Phvul.007G226200, Phvul.007G226600, Phvul.007G252600, Phvul.007G253500, Phvul.007G272000, Phvul.007G281000, Phvul.008G010100,
Phvul.008G013700, Phvul.008G058000, Phvul.008G078400, Phvul.008G087000, Phvul.008G111100, Phvul.008G119400, Phvul.008G210000, Phvul.008G280700, Phvul.008G289500, Phvul.009G042300, Phvul.009G055900, Phvul.009G073500, Phvul.009G126500, Phvul.009G131400, Phvul.009G160700, Phvul.009G171800, Phvul.009G189500, Phvul.010G002100, Phvul.010G070800, Phvul.010G111100, Phvul.011G071300, Phvul.011G084000, Phvul.011G099500, Phvul.011G105600, Phvul.011G133600,
Phvul.011G209600

Targets with a motif in a conserved element (485):
Phvul.005G091100, Phvul.009G208600, Phvul.002G012500, Phvul.007G151100, Phvul.008G255500, Phvul.003G117100, Phvul.002G042500, Phvul.002G301700, Phvul.008G211500, Phvul.011G158900, Phvul.002G007500, Phvul.007G071000, Phvul.002G190800, Phvul.006G001700, Phvul.008G250500, Phvul.009G227400, Phvul.008G046400, Phvul.002G015100, Phvul.007G097100, Phvul.004G089300, Phvul.003G167500, Phvul.004G129700, Phvul.008G000700, Phvul.011G115500, Phvul.001G191100,
Phvul.008G219900, Phvul.003G170700, Phvul.003G100500, Phvul.002G188100, Phvul.001G220800, Phvul.002G118000, Phvul.006G099700, Phvul.007G153000, Phvul.004G160900, Phvul.011G038600, Phvul.003G004800, Phvul.003G051300, Phvul.003G230600, Phvul.005G118900, Phvul.008G215500, Phvul.005G111100, Phvul.007G064000, Phvul.002G176300, Phvul.003G146200, Phvul.008G088000, Phvul.006G179900, Phvul.001G111800, Phvul.005G008600, Phvul.005G082100, Phvul.007G069300,
Phvul.004G015800, Phvul.009G207300, Phvul.001G111400, Phvul.007G236800, Phvul.007G242500, Phvul.010G009200, Phvul.004G093300, Phvul.007G217600, Phvul.010G123100, Phvul.003G034800, Phvul.004G163500, Phvul.003G289800, Phvul.001G160000, Phvul.006G072000, Phvul.003G023400, Phvul.008G270200, Phvul.009G233200, Phvul.011G053100, Phvul.009G016600, Phvul.007G238100, Phvul.001G067600, Phvul.001G196000, Phvul.007G172500, Phvul.003G154300, Phvul.002G204100,
Phvul.007G015900, Phvul.010G067900, Phvul.003G194800, Phvul.001G021800, Phvul.003G209000, Phvul.005G108800, Phvul.008G015300, Phvul.002G270800, Phvul.006G059500, Phvul.002G237300, Phvul.003G141800, Phvul.006G192300, Phvul.002G093600, Phvul.007G091300, Phvul.007G094500, Phvul.003G251000, Phvul.011G164400, Phvul.006G038900, Phvul.010G010300, Phvul.003G203100, Phvul.010G008500, Phvul.009G134800, Phvul.010G165200, Phvul.007G066200, Phvul.011G165700,
Phvul.006G142300, Phvul.005G176600, Phvul.001G192100, Phvul.011G102000, Phvul.003G181900, Phvul.003G196000, Phvul.001G262000, Phvul.006G194500, Phvul.009G150500, Phvul.008G017400, Phvul.002G279900, Phvul.003G214300, Phvul.009G163500, Phvul.004G032900, Phvul.009G146700, Phvul.002G079400, Phvul.006G000600, Phvul.010G138800, Phvul.004G035200, Phvul.002G009400, Phvul.004G166000, Phvul.007G046300, Phvul.007G029500, Phvul.003G282100, Phvul.007G030600,
Phvul.011G040700, Phvul.001G014500, Phvul.003G261100, Phvul.006G183300, Phvul.010G012300, Phvul.008G291600, Phvul.011G141200, Phvul.007G141600, Phvul.007G215300, Phvul.006G170100, Phvul.009G231600, Phvul.002G268200, Phvul.010G108400, Phvul.002G269400, Phvul.010G105200, Phvul.010G068000, Phvul.004G091400, Phvul.010G131100, Phvul.005G025100, Phvul.011G100300, Phvul.003G065200, Phvul.002G226100, Phvul.004G061700, Phvul.011G054300, Phvul.008G289700,
Phvul.002G261900, Phvul.002G331800, Phvul.L006400, Phvul.008G117300, Phvul.011G047500, Phvul.006G034200, Phvul.001G236700, Phvul.009G243800, Phvul.006G139400, Phvul.007G043500, Phvul.003G137600, Phvul.001G035500, Phvul.006G174600, Phvul.003G177000, Phvul.002G085400, Phvul.003G280900, Phvul.005G086500, Phvul.003G217700, Phvul.003G282400, Phvul.006G161500, Phvul.004G072100, Phvul.006G163100, Phvul.003G184900, Phvul.002G017600, Phvul.002G109500,
Phvul.006G022300, Phvul.003G195300, Phvul.008G228300, Phvul.004G026900, Phvul.002G318300, Phvul.002G049900, Phvul.009G225200, Phvul.008G057200, Phvul.010G119600, Phvul.005G132100, Phvul.001G102300, Phvul.007G117500, Phvul.009G012400, Phvul.006G040300, Phvul.005G031100, Phvul.002G332500, Phvul.005G085900, Phvul.003G107700, Phvul.008G185100, Phvul.010G143600, Phvul.008G212100, Phvul.003G232000, Phvul.002G168500, Phvul.004G054500, Phvul.001G168400,
Phvul.009G048400, Phvul.008G181900, Phvul.007G130500, Phvul.007G057500, Phvul.003G020400, Phvul.010G137100, Phvul.004G084100, Phvul.002G219000, Phvul.002G075700, Phvul.002G103600, Phvul.009G116900, Phvul.009G115100, Phvul.002G140500, Phvul.010G059500, Phvul.008G184900, Phvul.009G025700, Phvul.002G240200, Phvul.008G181500, Phvul.003G145400, Phvul.001G042100, Phvul.006G048700, Phvul.003G149100, Phvul.011G004000, Phvul.008G237800, Phvul.007G260900,
Phvul.003G077700, Phvul.009G032300, Phvul.004G084800, Phvul.011G120100, Phvul.001G097300, Phvul.006G120400, Phvul.004G082600, Phvul.008G201600, Phvul.008G192900, Phvul.004G123000, Phvul.001G249000, Phvul.002G035100, Phvul.002G308200, Phvul.011G096000, Phvul.001G159700, Phvul.008G205400, Phvul.001G059600, Phvul.011G029500, Phvul.001G044900, Phvul.006G176000, Phvul.006G171000, Phvul.008G018700, Phvul.005G134000, Phvul.009G063800, Phvul.002G016200,
Phvul.003G203600, Phvul.002G227300, Phvul.002G324100, Phvul.009G191100, Phvul.006G059900, Phvul.001G103900, Phvul.011G144600, Phvul.008G111500, Phvul.007G088000, Phvul.009G166700, Phvul.004G134400, Phvul.005G148100, Phvul.005G003500, Phvul.008G026300, Phvul.011G052900, Phvul.008G201200, Phvul.005G150200, Phvul.011G196200, Phvul.009G090200, Phvul.010G063400, Phvul.003G204900, Phvul.003G172900, Phvul.008G259300, Phvul.011G185400, Phvul.009G162700,
Phvul.002G139800, Phvul.004G171400, Phvul.001G254200, Phvul.010G124700, Phvul.003G216500, Phvul.005G159200, Phvul.002G170400, Phvul.006G079400, Phvul.007G150500, Phvul.009G029900, Phvul.008G238900, Phvul.011G024500, Phvul.001G034800, Phvul.001G203100, Phvul.011G021900, Phvul.003G048600, Phvul.005G091200, Phvul.004G036300, Phvul.008G284400, Phvul.008G155400, Phvul.003G266900, Phvul.001G172100, Phvul.007G267800, Phvul.002G193700, Phvul.004G177700,
Phvul.009G157600, Phvul.006G191900, Phvul.010G016000, Phvul.008G099300, Phvul.008G060100, Phvul.004G172000, Phvul.011G172200, Phvul.003G186600, Phvul.006G109700, Phvul.010G060900, Phvul.003G239600, Phvul.009G030300, Phvul.011G026400, Phvul.007G058600, Phvul.002G139400, Phvul.006G203500, Phvul.003G076900, Phvul.002G271600, Phvul.003G219900, Phvul.007G027200, Phvul.008G042100, Phvul.006G207300, Phvul.006G065400, Phvul.009G062700, Phvul.002G140600,
Phvul.010G073000, Phvul.008G283100, Phvul.002G279400, Phvul.002G051300, Phvul.007G090700, Phvul.005G034000, Phvul.011G076000, Phvul.002G119400, Phvul.008G050100, Phvul.002G083400, Phvul.001G108000, Phvul.001G143000, Phvul.010G108800, Phvul.001G267800, Phvul.005G138100, Phvul.002G098500, Phvul.006G076200, Phvul.011G005400, Phvul.007G041300, Phvul.002G082200, Phvul.009G258000, Phvul.011G004400, Phvul.004G116300, Phvul.011G044100, Phvul.007G271800,
Phvul.004G067900, Phvul.008G249500, Phvul.008G160800, Phvul.006G118900, Phvul.004G131400, Phvul.004G017700, Phvul.005G134200, Phvul.009G064500, Phvul.010G025800, Phvul.009G173700, Phvul.008G084600, Phvul.002G109000, Phvul.009G229500, Phvul.009G083600, Phvul.011G083600, Phvul.002G316500, Phvul.011G135600, Phvul.003G135500, Phvul.003G041100, Phvul.001G199700, Phvul.009G254300, Phvul.007G096300, Phvul.007G013000, Phvul.005G084800, Phvul.008G268700,
Phvul.005G020100, Phvul.009G262800, Phvul.009G043400, Phvul.001G218700, Phvul.008G113900, Phvul.002G237500, Phvul.003G129000, Phvul.003G216000, Phvul.001G048400, Phvul.004G042200, Phvul.001G089200, Phvul.008G137500, Phvul.001G257800, Phvul.005G073000, Phvul.002G141900, Phvul.008G132000, Phvul.006G194800, Phvul.007G144000, Phvul.001G115400, Phvul.001G052300, Phvul.009G135200, Phvul.010G019900, Phvul.002G141200, Phvul.008G233800, Phvul.008G192000,
Phvul.010G089300, Phvul.002G001700, Phvul.008G070400, Phvul.003G039500, Phvul.008G259700, Phvul.002G281800, Phvul.001G060400, Phvul.009G184300, Phvul.003G062800, Phvul.005G085800, Phvul.009G156300, Phvul.008G119000, Phvul.010G009600, Phvul.003G297100, Phvul.006G164500, Phvul.011G043500, Phvul.002G242200, Phvul.002G061000, Phvul.011G100600, Phvul.011G079200, Phvul.007G215800, Phvul.008G231500, Phvul.002G292400, Phvul.010G145100, Phvul.006G113100,
Phvul.009G164800, Phvul.001G202600, Phvul.011G043900, Phvul.010G075800, Phvul.003G011400, Phvul.009G140500, Phvul.002G246100, Phvul.010G157800, Phvul.011G033000, Phvul.003G284600, Phvul.008G000600, Phvul.007G280700, Phvul.010G139000, Phvul.002G238900, Phvul.001G266500, Phvul.002G111400, Phvul.005G018800, Phvul.003G013000, Phvul.002G254700, Phvul.004G176000, Phvul.006G143400, Phvul.009G006900, Phvul.005G057600, Phvul.003G297300, Phvul.007G163800,
Phvul.001G227400, Phvul.001G213500, Phvul.006G166800, Phvul.011G083700, Phvul.004G158400, Phvul.003G095000, Phvul.004G043800, Phvul.002G128400, Phvul.008G176200, Phvul.005G080200, Phvul.009G034300, Phvul.008G047600, Phvul.009G026500, Phvul.007G254000, Phvul.001G263700, Phvul.008G227100, Phvul.006G012800, Phvul.008G035700, Phvul.008G070500, Phvul.003G218400, Phvul.003G255700, Phvul.002G202600, Phvul.003G221600, Phvul.007G219200, Phvul.003G102500,
Phvul.003G071400, Phvul.007G005800, Phvul.003G163700, Phvul.009G224100, Phvul.006G106900, Phvul.002G171000, Phvul.011G058000, Phvul.009G186800, Phvul.003G192600, Phvul.007G072400
